Cytoskeleton organisation > microtubular network > Kinesin microtubule-based motor protein activities > motor protein (Kinesin-1)
Tripterygium wilfordii, MapMan bin assignment (PLAZA 5.0)

Identifier: 20.1.3.1
Parent bin: Cytoskeleton organisation > microtubular network > Kinesin microtubule-based motor protein activities

Genes assigned to this bin (1):
- TWI56G0698
